Cellular respiration > tricarboxylic acid cycle > isocitrate dehydrogenase heterodimer > regulatory component
Hordeum vulgare, MapMan bin assignment (PLAZA 5.0)

Identifier: 2.3.3.2
Parent bin: Cellular respiration > tricarboxylic acid cycle > isocitrate dehydrogenase heterodimer

Genes assigned to this bin (2):
- Horvu_MOREX_6H01G316000
- Horvu_MOREX_2H01G498300
